244447 (GEMsforTrophicLevels): Protein modification
Organism: Cynoglossus semilaevis
8 reactions and 227 genes.

1. HMR_7282
   [protein] + asparagine => [protein]-L-asparagine + H2O  (cytosol)

2. HMR_7616
   [protein] + tyrosine => [protein]-L-tyrosine + H2O  (cytosol)

3. HMR_7617, EC 2.7.10.1, 2.7.10.2, 2.7.12.1, 2.7.12.2
   [protein]-L-tyrosine + ATP => [protein]-tyrosine-phosphate + ADP + H+  (cytosol)
   Genes: (map2k2a and map2k1) or (kdr and flt4) or ((egfra or LOC103377298) and erbb2) or lck or LOC103377444 or LOC103385716 or LOC103390423 or ENSCSEG00000001338 or LOC103379873 or ENSCSEG00000001414 or fgfr1b or ENSCSEG00000001924 or LOC103389360 or peak1 or map2k6 or btk or ENSCSEG00000002928 or fyna or LOC103388277 or map2k4b or LOC103385945 or ryk or pbk or map2k7 or pdgfra or hck or ENSCSEG00000003852 or tesk1b or dyrk2 or LOC103386055 or ENSCSEG00000004457 or dyrk3 or LOC103384836 or LOC103388446 or axl or tec or LOC103378846 or LOC103389888 or LOC103389576 or fes or kitb or LOC103377960 or LOC103392104 or ENSCSEG00000006880 or LOC103385096 or ddr2a or clk2a or LOC103386279 or ENSCSEG00000008390 or LOC103385164 or spryd3 or ttk or syk or ror2 or ddr2b or LOC103388722 or ENSCSEG00000010317 or LOC103395145 or pdgfrb or ntrk3b or csf1ra or ENSCSEG00000010747 or igf1rb or ret or LOC103392800 or cskl or LOC103391020 or ENSCSEG00000011516 or LOC103397098 or erbb4b or tyro3 or mertka or ENSCSEG00000012494 or lmtk2 or map2k5 or LOC103387590 or LOC103394159 or epha3 or LOC103392284 or csk or ENSCSEG00000013132 or abl2 or ephb2b or ptk2bb or yes1 or matk or LOC103393515 or ntrk1 or insra or src or ENSCSEG00000014956 or flt1 or ptk7b or fgfr3 or ephb3b or LOC103396026 or yrk or dyrk1ab or LOC103398805 or alk or abl1 or LOC103397589 or zap70 or frk or styk1a or fynb or prag1 or jak2a or LOC103391367 or jak1 or epha8 or ror1 or tnk2a or tie1 or LOC103396227 or ENSCSEG00000018956 or ENSCSEG00000019196 or ENSCSEG00000019705 or LOC103386740 or ENSCSEG00000020022 or itk or unm_sa34860 or styk1b or fer or csf1rb or LOC103392559 or tesk1a or tyk2 or tesk2 or met or dyrk4

4. HMR_7618, EC 3.1.3.48
   [protein]-tyrosine-phosphate + H2O => [protein]-L-tyrosine + Pi  (cytosol)
   Genes: cdc14ab or ptprn2 or dusp19a or ca16b or LOC103389235 or ptprz1a or ptpn3 or ptprfa or epm2a or ptpn9a or ptpro or dusp16 or ptprk or ptpn21 or LOC103388448 or ptprub or ptprdb or ENSCSEG00000006593 or LOC103390678 or dusp28 or dusp23b or LOC103399680 or ssh1a or cdkn3 or dusp26 or ENSCSEG00000008469 or styxl2 or ENSCSEG00000008893 or ptpn5 or dusp8a or tpte or LOC103387405 or LOC103387406 or ptpmt1 or eya1 or dusp22b or LOC103381647 or eya3 or ENSCSEG00000010227 or dusp7 or LOC103398030 or LOC103397032 or ptprna or LOC103397053 or dusp5 or ptpn11a or dusp1 or mtmr3 or ptpn2a or ptpn23a or ENSCSEG00000014007 or eya4 or ptp4a2b or ptpn2b or ptprt or cdc25b or ssh1b or ptprfb or LOC103383541 or ENSCSEG00000016049 or LOC103396511 or LOC103387740 or ENSCSEG00000017564 or ptprz1b or ptpra or dnajc6 or LOC103389143 or ssh2b or dusp12 or LOC103377328 or ENSCSEG00000018728 or ptpn13 or ptpn4a or ENSCSEG00000019022 or eya2 or dusp2 or ptpn6 or dusp4 or LOC103383103 or ENSCSEG00000020049 or ENSCSEG00000020351 or ptp4a1 or LOC103385438 or LOC103380836 or dusp10 or dusp6 or LOC103379643 or ENSCSEG00000021482 or LOC103396810 or ptpn1

5. HMR_7619, EC 2.8.2.20
   [protein]-L-tyrosine + PAPS <=> [protein]-tyrosine-O-sulfate + H+ + PAP  (cytosol)
   Genes: tpst1

6. HMR_9735
   [protein]-L-citrulline + H2O => [protein] + citrulline  (cytosol)

7. HMR_7621
   [protein] + arginine => [protein]-L-arginine + H2O  (cytosol)

8. HMR_7622, EC 3.5.3.15
   [protein]-L-arginine + H2O => [protein]-L-citrulline + NH4+  (cytosol)
   Genes: padi2

Genes: map2k2a, map2k1, kdr, flt4, egfra, LOC103377298, erbb2, lck, LOC103377444, LOC103385716, LOC103390423, ENSCSEG00000001338, LOC103379873, ENSCSEG00000001414, fgfr1b, ENSCSEG00000001924, LOC103389360, peak1, map2k6, btk, ENSCSEG00000002928, fyna, LOC103388277, map2k4b, LOC103385945, ryk, pbk, map2k7, pdgfra, hck, ENSCSEG00000003852, tesk1b, dyrk2, LOC103386055, ENSCSEG00000004457, dyrk3, LOC103384836, LOC103388446, axl, tec, LOC103378846, LOC103389888, LOC103389576, fes, kitb, LOC103377960, LOC103392104, ENSCSEG00000006880, LOC103385096, ddr2a, clk2a, LOC103386279, ENSCSEG00000008390, LOC103385164, spryd3, ttk, syk, ror2, ddr2b, LOC103388722, ENSCSEG00000010317, LOC103395145, pdgfrb, ntrk3b, csf1ra, ENSCSEG00000010747, igf1rb, ret, LOC103392800, cskl, LOC103391020, ENSCSEG00000011516, LOC103397098, erbb4b, tyro3, mertka, ENSCSEG00000012494, lmtk2, map2k5, LOC103387590, LOC103394159, epha3, LOC103392284, csk, ENSCSEG00000013132, abl2, ephb2b, ptk2bb, yes1, matk, LOC103393515, ntrk1, insra, src, ENSCSEG00000014956, flt1, ptk7b, fgfr3, ephb3b, LOC103396026, yrk, dyrk1ab, LOC103398805, alk, abl1, LOC103397589, zap70, frk, styk1a, fynb, prag1, jak2a, LOC103391367, jak1, epha8, ror1, tnk2a, tie1, LOC103396227, ENSCSEG00000018956, ENSCSEG00000019196, ENSCSEG00000019705, LOC103386740, ENSCSEG00000020022, itk, unm_sa34860, styk1b, fer, csf1rb, LOC103392559, tesk1a, tyk2, tesk2, met, dyrk4, cdc14ab, ptprn2, dusp19a, ca16b, LOC103389235, ptprz1a, ptpn3, ptprfa, epm2a, ptpn9a, ptpro, dusp16, ptprk, ptpn21, LOC103388448, ptprub, ptprdb, ENSCSEG00000006593, LOC103390678, dusp28, dusp23b, LOC103399680, ssh1a, cdkn3, dusp26, ENSCSEG00000008469, styxl2, ENSCSEG00000008893, ptpn5, dusp8a, tpte, LOC103387405, LOC103387406, ptpmt1, eya1, dusp22b, LOC103381647, eya3, ENSCSEG00000010227, dusp7, LOC103398030, LOC103397032, ptprna, LOC103397053, dusp5, ptpn11a, dusp1, mtmr3, ptpn2a, ptpn23a, ENSCSEG00000014007, eya4, ptp4a2b, ptpn2b, ptprt, cdc25b, ssh1b, ptprfb, LOC103383541, ENSCSEG00000016049, LOC103396511, LOC103387740, ENSCSEG00000017564, ptprz1b, ptpra, dnajc6, LOC103389143, ssh2b, dusp12, LOC103377328, ENSCSEG00000018728, ptpn13, ptpn4a, ENSCSEG00000019022, eya2, dusp2, ptpn6, dusp4, LOC103383103, ENSCSEG00000020049, ENSCSEG00000020351, ptp4a1, LOC103385438, LOC103380836, dusp10, dusp6, LOC103379643, ENSCSEG00000021482, LOC103396810, ptpn1, tpst1, padi2